Methylglyoxal degradation in Microvirga brassicacearum

Class: Secondary metabolite metabolism. Proteins placed by automatic annotation (unreviewed entries).

Sub-pathway: (R)-lactate from methylglyoxal
Step 2 of 2: hydroxyacylglutathione hydrolase (EC 3.1.2.6). Genes: gloB (FEZ63_08225, A0A5N3PC20)
  an S-(2-hydroxyacyl)glutathione + H2O = a 2-hydroxy carboxylate + glutathione + H(+) [RHEA:21864]
